One subsystem of EMBL GEMs Streptomyces monomycini NRRL B 24309, a genome-scale metabolic model of Streptomyces monomycini NRRL B 24309: 13 reactions and 9 genes.
The model file names no subsystems; reactions are grouped by the subsystem or pathway that their identifiers have in BiGG, VMH, KEGG or MetaCyc, so a group may be only a fragment of its pathway.

1. Palmitoyl CoA desaturase  n C160CoA   n C161CoA, EC 1.14.19.1
   H+ + NADPH + O2 + Palmitoyl-CoA (n-C16:0CoA) → 2 H2O + Hexadecenoyl-CoA (n-C16:1CoA) + NADP+  (cytosol)
   Genes: WP_030020171.1

2. Stearoyl CoA desaturase  n C180CoA   n C181CoA, EC 1.14.19.1
   H+ + NADPH + O2 + Stearoyl-CoA (n-C18:0CoA) → 2 H2O + NADP+ + Octadecenoyl-CoA (n-C18:1CoA)  (cytosol)
   Genes: WP_030020578.1

3. FAO10
   ATP + 9 CoA + 7 FAD + 8 H2O + 8 NAD+ + Octadecenoate (n-C18:1) → 9 Acetyl-CoA + AMP + 7 FADH2 + 8 H+ + 8 NADH + Diphosphate  (cytosol)
   Genes: WP_030017681.1 and WP_030022162.1 and WP_030024023.1 and WP_030024024.1

4. FAO11
   ATP + 8 CoA + 6 FAD + 7 H2O + Hexadecenoate (n-C16:1) + 7 NAD+ → 8 Acetyl-CoA + AMP + 6 FADH2 + 7 H+ + 7 NADH + Diphosphate  (cytosol)
   Genes: WP_030017681.1 and WP_030022162.1 and WP_030024023.1 and WP_030024024.1

5. Fatty acid synthase  n C140, EC 2.3.1.85
   Dodecanoate (n-C12:0) + 3 H+ + Malonyl-CoA + 2 NADPH → CO2 + CoA + H2O + 2 NADP+ + Tetradecanoate (n-C14:0)  (cytosol)
   Genes: WP_030023115.1

6. Fatty acid oxidation (tetradecanoate)
   ATP + 7 CoA + 6 FAD + 6 H2O + 6 NAD+ + Tetradecanoate (n-C14:0) → 7 Acetyl-CoA + AMP + 6 FADH2 + 6 H+ + 6 NADH + Diphosphate  (cytosol)
   Genes: WP_030017681.1 and WP_030022162.1 and WP_030024023.1 and WP_030024024.1

7. Malonyl-CoA Decarboxylase cytoplasmic, EC 4.1.1.9
   H+ + Malonyl-CoA → Acetyl-CoA + CO2  (cytosol)
   Genes: WP_030020359.1

8. PLCD
   H2O + Phosphatidyl 1D myo inositol → 1,2-Diacyl-sn-glycerol (dihexadecanoyl, n-C16:0) + H+ + 1D-myo-Inositol 1-phosphate  (cytosol)
   Genes: WP_030021806.1

9. PLIPA1E160, EC 3.1.1.32
   H2O + Phosphatidylethanolamine (dihexadecanoyl, n-C16:0) → 2-Acyl-sn-glycero-3-phosphoethanolamine (n-C16:0) + H+ + Hexadecanoate (n-C16:0)  (cytosol)

10. Fatty acid oxidation (n-C16:0)
   ATP + 8 CoA + 7 FAD + 7 H2O + Hexadecanoate (n-C16:0) + 7 NAD+ → 8 Acetyl-CoA + AMP + 7 FADH2 + 7 H+ + 7 NADH + Diphosphate  (cytosol)
   Genes: WP_030017681.1 and WP_030022162.1 and WP_030024023.1 and WP_030024024.1

11. PLIPA1E180, EC 3.1.1.32
   H2O + Phosphatidylethanolamine (dioctadecanoyl, n-C18:0) → 2-Acyl-sn-glycero-3-phosphoethanolamine (n-C18:0) + H+ + Octadecanoate (n-C18:0)  (cytosol)

12. Fatty acid oxidation (octadecanoate)
   ATP + 9 CoA + 8 FAD + 8 H2O + 8 NAD+ + Octadecanoate (n-C18:0) → 9 Acetyl-CoA + AMP + 8 FADH2 + 8 H+ + 8 NADH + Diphosphate  (cytosol)
   Genes: WP_030017681.1 and WP_030022162.1 and WP_030024023.1 and WP_030024024.1

13. FAS200
   3 H+ + Malonyl-CoA + 2 NADPH + Octadecanoate (n-C18:0) → CO2 + CoA + H2O + 2 NADP+ + Arachidic acid  (cytosol)

Subsystem: Fatty Acid Metabolism